# DNA replication - Fructilactobacillus fructivorans
KEGG pathway lfv03030
Organism: Fructilactobacillus fructivorans (Prokaryotes > Bacteria > Bacilli > Fructilactobacillus)
Projected from a reference pathway through KEGG orthologs, so not all of it need apply to this organism.
Class: Genetic Information Processing > Replication and repair

[Genes]
- LF543_05090: exonuclease [K02342; EC 2.7.7.7]
- dnaE (LF543_03550): DNA polymerase III subunit alpha [K02337; EC 2.7.7.7]
- LF543_03815: PolC-type DNA polymerase III [K03763; EC 2.7.7.7]
- dnaX (LF543_05385): DNA polymerase III subunit gamma/tau [K02343; EC 2.7.7.7]
- holB (LF543_05355): DNA polymerase III subunit delta' [K02341; EC 2.7.7.7]
- holA (LF543_04060): DNA polymerase III subunit delta [K02340; EC 2.7.7.7]
- dnaN (LF543_00010): DNA polymerase III subunit beta [K02338; EC 2.7.7.7]
- dnaB (LF543_00065): replicative DNA helicase [K02314; EC 5.6.2.3]
- LF543_03580: DNA primase [K02316; EC 2.7.7.101]
- ssb (LF543_00045): single-stranded DNA-binding protein [K03111]
- ssb (LF543_02525): single-stranded DNA-binding protein [K03111]
- LF543_01360: reverse transcriptase-like protein [K03469; EC 3.1.26.4]
- LF543_03295: reverse transcriptase-like protein [K03469; EC 3.1.26.4]
- LF543_03430: ribonuclease HII [K03470; EC 3.1.26.4]
- polA (LF543_02810): DNA polymerase I [K02335; EC 2.7.7.7]
- ligA (LF543_02090): NAD-dependent DNA ligase LigA [K01972; EC 6.5.1.2]
